Menaquinone biosynthesis in Brachypteracias leptosomus

Class: Quinol/quinone metabolism. Proteins placed by automatic annotation (unreviewed entries).

Member: 4-hydroxybenzoate polyprenyltransferase (EC 2.5.1.39). Genes: Ubiad1 (BRALEP_R11321, A0A7L2VEI6)
  menadiol + (2E,6E,10E)-geranylgeranyl diphosphate = menaquinol-4 + diphosphate [RHEA:74083]
  all-trans-decaprenyl diphosphate + 4-hydroxybenzoate = 4-hydroxy-3-(all-trans-decaprenyl)benzoate + diphosphate [RHEA:44564]
